Glycosylphosphatidylinositol-anchor biosynthesis in Ursus americanus

Class: Glycolipid biosynthesis. Proteins placed by automatic annotation (unreviewed entries).

Other members. Genes: ENSUAMG00000002851.1 (A0A452QE81), ENSUAMG00000003795.1 (A0A452QGT8), PIGS (A0A452QKG1), PIGN (A0A452QM35), PIGC (A0A452R200), PIGM (A0A452R905), ENSUAMG00000014111.1 (A0A452RG27), PIGX (A0A452RK88), PIGG (A0A452RLN4), ENSUAMG00000019688.1 (A0A452RZY1), PIGU (A0A452S4W9), PIGK (A0A452SC30), PIGW (A0A452SCS2), PIGO (A0A452SGP5), PIGV (A0A452SP65), PIGF (A0A452SSE5)
